EIF5A hypusination in Podospora anserina S mat+

Class: Protein modification. Proteins placed by automatic annotation (unreviewed entries).

Member: deoxyhypusine monooxygenase (EC 1.14.99.29). Genes: LIA1 (B2AZK1)
  [eIF5A protein]-deoxyhypusine + AH2 + O2 = [eIF5A protein]-hypusine + A + H2O [RHEA:14101]
